Tetrahydrofolate interconversion in Tetrapisispora phaffii CBS 4417

Class: One-carbon metabolism. Proteins placed by automatic annotation (unreviewed entries).

Member: glycine hydroxymethyltransferase (EC 2.1.2.1). Genes: TPHA0D00410 (TPHA_0D00410, G8BS63), TPHA0O01370 (TPHA_0O01370, G8C1S7), TPHA0P00240 (TPHA_0P00240, G8C204)
  (6R)-5,10-methylene-5,6,7,8-tetrahydrofolate + glycine + H2O = (6S)-5,6,7,8-tetrahydrofolate + L-serine [RHEA:15481]
Member: methylenetetrahydrofolate dehydrogenase (NADP(+)) (EC 1.5.1.5); methenyltetrahydrofolate cyclohydrolase (EC 3.5.4.9); formate--tetrahydrofolate ligase (EC 6.3.4.3). Genes: TPHA0A03820 (TPHA_0A03820, G8BNI0), TPHA0A04840 (TPHA_0A04840, G8BNT1)
  (6R)-5,10-methylene-5,6,7,8-tetrahydrofolate + NADP(+) = (6R)-5,10-methenyltetrahydrofolate + NADPH [RHEA:22812]
  (6R)-5,10-methenyltetrahydrofolate + H2O = (6R)-10-formyltetrahydrofolate + H(+) [RHEA:23700]
  (6S)-5,6,7,8-tetrahydrofolate + formate + ATP = (6R)-10-formyltetrahydrofolate + ADP + phosphate [RHEA:20221]
Other members. Genes: TPHA0C01840 (TPHA_0C01840, G8BRG4), TPHA0J01830 (TPHA_0J01830, G8BYR2)
